Integrated stress response (ISR) signaling pathway - Chryseobacterium wangxinyae
KEGG pathway cwg04156
Organism: Chryseobacterium wangxinyae (Prokaryotes > Bacteria > Bacteroidota > Chryseobacterium)
Genes are placed on KEGG's reference pathway by orthology. The organism may not use every step.
Only part of this genome's gene assignments is listed here.
Class: Cellular Processes > Cell growth and death

Genes
  groL (PGH12_09525): chaperonin GroEL [K04077; EC 5.6.1.7]
